MapMan bin: Phytohormone action > jasmonic acid
Species: Malus domestica
Database: MapMan bin assignment (PLAZA 5.0)
Identifier: 11.7
Parent bin: Phytohormone action
Child terms with annotated genes: Phytohormone action > jasmonic acid > biosynthesis (33); Phytohormone action > jasmonic acid > perception and signal transduction (4); Phytohormone action > jasmonic acid > conjugation and degradation (13)

Phytohormone action > jasmonic acid > biosynthesis (33):
MD00G1038400, MD00G1142600, MD01G1058300, MD01G1058500, MD01G1058600, MD01G1059100, MD02G1213100, MD02G1317800, MD03G1021200, MD04G1060500, MD04G1210800, MD05G1339300, MD07G1003900, MD07G1004500, MD07G1109300, MD08G1004000, MD08G1038600, MD09G1084600, MD09G1180900, MD10G1085800, MD11G1023100, MD12G1067300, MD12G1225100, MD13G1045900, MD13G1093500,
MD13G1114000, MD13G1127300, MD15G1003500, MD15G1216200, MD16G1047500, MD16G1094700, MD16G1113200, MD17G1167100

Phytohormone action > jasmonic acid > perception and signal transduction (4):
- MD09G1178600
- MD17G1164400
- MD07G1213600
- MD01G1147000

Phytohormone action > jasmonic acid > conjugation and degradation (13):
MD01G1076500, MD03G1140700, MD06G1142900, MD07G1145900, MD08G1027000, MD09G1011400, MD11G1171100, MD12G1022700, MD14G1019500, MD14G1158100, MD15G1023600, MD15G1023700, MD17G1011900
